Complex: Predicted complex ABHD17B-DYNC2I1-DYNLT2B-DYNLT4 and others
Organism: Homo sapiens
Complex Portal accession: CPX-18003

Components:
1. LETM2 (LETM1 domain-containing protein LETM2, mitochondrial, UniProt Q2VYF4)
2. DYNLT4 (Dynein light chain Tctex-type 4, UniProt Q5JR98)
3. ABHD17B (Alpha/beta hydrolase domain-containing protein 17B, UniProt Q5VST6)
4. DYNC2I1 (Cytoplasmic dynein 2 intermediate chain 1, UniProt Q8WVS4)
5. DYNLT2B (Dynein light chain Tctex-type protein 2B, UniProt Q8WW35)

hu.MAP: huMAP3_09098.1
Evidence: machine learning method evidence used in automatic assertion (ECO:0008004)